Bile acid biosynthesis in Loxia curvirostra

Class: Lipid metabolism. Proteins placed by automatic annotation (unreviewed entries).

Other members. Genes: Cyp7a1 (LOXCUR_R04069, A0A7K7IYV7)
